Fanconi anemia pathway - Giardia lamblia
KEGG pathway gla03460
Organism: Giardia lamblia (Eukaryotes > Protists > Metamonada > Diplomonads)
Derived from the reference map by orthology, which does not show that the pathway is active here.
Only part of this genome's gene assignments is listed here.
Class: Genetic Information Processing > Replication and repair

The Fanconi anemia pathway is required for the efficient repair of damaged DNA, especially interstrand cross-links (ICLs). DNA ICL is directly recognized by FANCM and associated proteins, that recruit the FA core complex. The FA core complex monoubiquitinates FANCD2 and FANCI. The monoubiquitinated FANCD2/FANCI becomes an active form and interacts with a series of DNA repair proteins and facilitates downstream repair pathways. Fanconi anemia is caused by mutations in one of at least 13 FA genes and is characterized by congenital growth abnormalities, bone marrow failure and cancer predisposition.

[Genes]
- GL50803_0015190: DNA topoisomerase III [K03165; EC 5.6.2.1]
- GL50803_007615: DNA topoisomerase III [K03165; EC 5.6.2.1]
- GL50803_0016810: DINP protein human, muc B family [K03511; EC 2.7.7.7]
- GL50803_0016149: Mlh1-like protein [K08734]
- GL50803_0017438: ATP-dependent DNA helicase recQ [K10901; EC 5.6.2.4]
